A KEGG organism pathway
Organism: Xanthomonas phaseoli (Prokaryotes > Bacteria > other Gammaproteobacteria > Xanthomonas)
Projected from a reference pathway through KEGG orthologs, so not all of it need apply to this organism.

[Reaction sequence 1 (genes listed for only part of it)]
(1) D-Glyceraldehyde 3-phosphate + Pyruvate <=> 1-Deoxy-D-xylulose 5-phosphate. Pyruvate + D-Glyceraldehyde 3-phosphate <=> 1-Deoxy-D-xylulose 5-phosphate + CO2 (R05636, EC 2.2.1.7). Catalysed by 1-deoxy-D-xylulose-5-phosphate synthase: dxs (XppCFBP6546_19570).
(2) 1-Deoxy-D-xylulose 5-phosphate => 2-C-Methyl-D-erythritol 4-phosphate. 2-C-Methyl-D-erythritol 4-phosphate + NADP+ <=> 1-Deoxy-D-xylulose 5-phosphate + NADPH + H+ (R05688, EC 1.1.1.267). Catalysed by 1-deoxy-D-xylulose-5-phosphate reductoisomerase: XppCFBP6546P_04330 (XppCFBP6546_04330).
(3) 2-C-Methyl-D-erythritol 4-phosphate => 4-(Cytidine 5'-diphospho)-2-C-methyl-D-erythritol. 2-C-Methyl-D-erythritol 4-phosphate + CTP <=> 4-(Cytidine 5'-diphospho)-2-C-methyl-D-erythritol + Diphosphate (R05633, EC 2.7.7.60). Catalysed by 2-C-methyl-D-erythritol 4-phosphate cytidylyltransferase: XppCFBP6546P_18890 (XppCFBP6546_18890).
(4) 4-(Cytidine 5'-diphospho)-2-C-methyl-D-erythritol => 2-Phospho-4-(cytidine 5'-diphospho)-2-C-methyl-D-erythritol. 4-(Cytidine 5'-diphospho)-2-C-methyl-D-erythritol + ATP <=> 2-Phospho-4-(cytidine 5'-diphospho)-2-C-methyl-D-erythritol + ADP (R05634, EC 2.7.1.148). Catalysed by 4-diphosphocytidyl-2-C-methyl-D-erythritol kinase: ispE (XppCFBP6546_06775).
(5) 2-Phospho-4-(cytidine 5'-diphospho)-2-C-methyl-D-erythritol => 2-C-Methyl-D-erythritol 2,4-cyclodiphosphate. 2-Phospho-4-(cytidine 5'-diphospho)-2-C-methyl-D-erythritol <=> 2-C-Methyl-D-erythritol 2,4-cyclodiphosphate + CMP (R05637, EC 4.6.1.12). Catalysed by 2-C-methyl-D-erythritol 2,4-cyclodiphosphate synthase: XppCFBP6546P_18895 (XppCFBP6546_18895).
(6) 2-C-Methyl-D-erythritol 2,4-cyclodiphosphate => 1-Hydroxy-2-methyl-2-butenyl 4-diphosphate. 2-C-Methyl-D-erythritol 2,4-cyclodiphosphate + 2 Reduced ferredoxin <=> 1-Hydroxy-2-methyl-2-butenyl 4-diphosphate + H2O + 2 Oxidized ferredoxin (R08689, EC 1.17.7.1). Catalysed by (E)-4-hydroxy-3-methylbut-2-enyl-diphosphate synthase: ispG (XppCFBP6546_19310). Alternatively: 1-Hydroxy-2-methyl-2-butenyl 4-diphosphate + H2O + Oxidized flavodoxin <=> 2-C-Methyl-D-erythritol 2,4-cyclodiphosphate + Reduced flavodoxin (R10859, EC 1.17.7.3). Catalysed by (E)-4-hydroxy-3-methylbut-2-enyl-diphosphate synthase: ispG.
(7) 1-Hydroxy-2-methyl-2-butenyl 4-diphosphate => Isopentenyl diphosphate. 1-Hydroxy-2-methyl-2-butenyl 4-diphosphate + 2 Reduced ferredoxin + 2 H+ <=> Isopentenyl diphosphate + 2 Oxidized ferredoxin + H2O (R05884, EC 1.17.7.4). Catalysed by 4-hydroxy-3-methylbut-2-en-1-yl diphosphate reductase: ispH (XppCFBP6546_05200).
(8) Isopentenyl diphosphate <=> Dimethylallyl diphosphate. Reaction R01123. No gene is listed for this step.

[Reaction sequence 2 (genes listed for only part of it)]
(1) Dimethylallyl diphosphate + Isopentenyl diphosphate => Geranyl diphosphate. Dimethylallyl diphosphate + Isopentenyl diphosphate <=> Diphosphate + Geranyl diphosphate (R01658, EC 2.5.1.1). Catalysed by farnesyl diphosphate synthase: XppCFBP6546P_22065 (XppCFBP6546_22065).
(2) Geranyl diphosphate + Isopentenyl diphosphate => trans,trans-Farnesyl diphosphate. Geranyl diphosphate + Isopentenyl diphosphate <=> Diphosphate + trans,trans-Farnesyl diphosphate (R02003, EC 2.5.1.10). Catalysed by farnesyl diphosphate synthase: XppCFBP6546P_22065.
(3) trans,trans-Farnesyl diphosphate + Isopentenyl diphosphate => Geranylgeranyl diphosphate. Reaction R02061. No gene is listed for this step.

[Further reactions]
- Acetyl-CoA <=> Acetoacetyl-CoA. 2 Acetyl-CoA <=> CoA + Acetoacetyl-CoA (R00238, EC 2.3.1.9). Catalysed by acetyl-CoA C-acetyltransferase: XppCFBP6546P_04680 (XppCFBP6546_04680), XppCFBP6546P_10865 (XppCFBP6546_10865).
- 1-Hydroxy-2-methyl-2-butenyl 4-diphosphate => Dimethylallyl diphosphate. Dimethylallyl diphosphate + 2 Oxidized ferredoxin + H2O <=> 1-Hydroxy-2-methyl-2-butenyl 4-diphosphate + 2 Reduced ferredoxin + 2 H+ (R08210, EC 1.17.7.4). Catalysed by 4-hydroxy-3-methylbut-2-en-1-yl diphosphate reductase: ispH.
- trans,trans-Farnesyl diphosphate => di-trans,poly-cis-Undecaprenyl diphosphate. trans,trans-Farnesyl diphosphate + 8 Isopentenyl diphosphate <=> di-trans,poly-cis-Undecaprenyl diphosphate + 8 Diphosphate (R06447, EC 2.5.1.31). Catalysed by undecaprenyl diphosphate synthase: uppS (XppCFBP6546_04320).
- trans,trans-Farnesyl diphosphate => all-trans-Octaprenyl diphosphate. trans,trans-Farnesyl diphosphate + 5 Isopentenyl diphosphate <=> all-trans-Octaprenyl diphosphate + 5 Diphosphate (R09248, EC 2.5.1.90). Catalysed by octaprenyl-diphosphate synthase: XppCFBP6546P_21380 (XppCFBP6546_21380).

[Compounds on the reference map, across all species]
Pyruvate; Acetyl-CoA; D-Glyceraldehyde 3-phosphate; Isopentenyl diphosphate; Dimethylallyl diphosphate; Acetoacetyl-CoA; Geranyl diphosphate; Geranylgeranyl diphosphate; (S)-3-Hydroxy-3-methylglutaryl-CoA; (R)-Mevalonate; trans,trans-Farnesyl diphosphate; (R)-5-Phosphomevalonate; (2E,6E)-Farnesol; (R)-5-Diphosphomevalonate; all-trans-Hexaprenyl diphosphate; cis-1,4-Polyisoprene; 2-trans,6-trans-Farnesal; all-trans-Nonaprenyl diphosphate; all-trans-Octaprenyl diphosphate; all-trans-Heptaprenyl diphosphate; Protein C-terminal S-farnesyl-L-cysteine; di-trans,poly-cis-Undecaprenyl diphosphate; Protein C-terminal S-farnesyl-L-cysteine methyl ester; Phytyl diphosphate; ditrans,polycis-Polyprenyl diphosphate; Polyprenol; 2-C-Methyl-D-erythritol 4-phosphate; 4-(Cytidine 5'-diphospho)-2-C-methyl-D-erythritol; 2-Phospho-4-(cytidine 5'-diphospho)-2-C-methyl-D-erythritol; 1-Deoxy-D-xylulose 5-phosphate; 2-C-Methyl-D-erythritol 2,4-cyclodiphosphate; 1-Hydroxy-2-methyl-2-butenyl 4-diphosphate; Isoprene; 2-cis,6-trans-Farnesyl diphosphate; all-trans-Decaprenyl diphosphate; trans,octacis-Decaprenyl diphosphate; Farnesylcysteine; 2-cis,6-cis-Farnesyl diphosphate; tritrans,heptacis-Undecaprenyl diphosphate; trans,polycis-Polyprenyl diphosphate; S-Farnesyl protein; trans,trans-Farnesyl phosphate; Isopentenyl phosphate; (R)-Mevalonate 3-phosphate; (R)-Mevalonate 3,5-bisphosphate; trans-Anhydromevalonate 5-phosphate

This pathway is Terpenoid backbone biosynthesis - Xanthomonas phaseoli.
KEGG pathway xph00900
Class: Metabolism > Metabolism of terpenoids and polyketides

Terpenoids, also known as isoprenoids, are a large class of natural products consisting of isoprene (C5) units. There are two biosynthetic pathways, the mevalonate pathway and the non-mevalonate pathway or the MEP/DOXP pathway, for the terpenoid building blocks: isopentenyl diphosphate (IPP) and dimethylallyl diphosphate (DMAPP). The action of prenyltransferases then generates higher-order building blocks: geranyl diphosphate (GPP), farsenyl diphosphate (FPP), and geranylgeranyl diphosphate (GGPP), which are the precursors of monoterpenoids (C10), sesquiterpenoids (C15), and diterpenoids (C20), respectively. Condensation of these building blocks gives rise to the precursors of sterols (C30) and carotenoids (C40). The MEP/DOXP pathway is absent in higher animals and fungi, but in green plants the MEP/DOXP and mevalonate pathways co-exist in separate cellular compartments. The MEP/DOXP pathway, operating in the plastids, is responsible for the formation of essential oil monoterpenes and linalyl acetate, some sesquiterpenes, diterpenes, and carotenoids and phytol. The mevalonate pathway, operating in the cytosol, gives rise to triterpenes, sterols, and most sesquiterpenes.

[Related pathways]
- Glycolysis / Gluconeogenesis; Ubiquinone and other terpenoid-quinone biosynthesis; Cysteine and methionine metabolism
